# Protein modification > phosphorylation > TKL protein kinase superfamily > RLCK-VIII receptor-like protein kinase families > receptor-like protein kinase (RLCK-VIII)

Organism: Fragaria vesca
Source: MapMan bin assignment (PLAZA 5.0)

Genes assigned to this bin (4):
FvH4_1g26420, FvH4_4g11280, FvH4_4g21440, FvH4_6g21920

Identifier: 18.4.1.38.1
Parent bin: Protein modification > phosphorylation > TKL protein kinase superfamily > RLCK-VIII receptor-like protein kinase families
